A KEGG organism pathway
Organism: Leptosomus discolor (cuckoo roller) (Eukaryotes > Animals > Birds > other Telluraves)
Projected from a reference pathway through KEGG orthologs, so not all of it need apply to this organism.

[Reaction sequence 1]
1) Uracil <=> 5,6-Dihydrouracil. 5,6-Dihydrouracil + NADP+ <=> Uracil + NADPH + H+ (R00978, EC 1.3.1.2). Catalysed by dihydropyrimidine dehydrogenase (NADP+): DPYD (104345914).
2) 5,6-Dihydrouracil <=> 3-Ureidopropionate. 5,6-Dihydrouracil + H2O <=> 3-Ureidopropionate (R02269, EC 3.5.2.2). Catalysed by dihydropyrimidinase: DPYS (104340010).
3) 3-Ureidopropionate => beta-Alanine. 3-Ureidopropionate + H2O <=> beta-Alanine + CO2 + Ammonia (R00905, EC 3.5.1.6). Catalysed by beta-ureidopropionase: UPB1 (104339936).
4) New starting compound: Thymine <=> (R)-5,6-Dihydrothymine. (R)-5,6-Dihydrothymine + NADP+ <=> Thymine + NADPH + H+ (R01415, EC 1.3.1.2). Catalysed by dihydropyrimidine dehydrogenase (NADP+): DPYD.
5) (R)-5,6-Dihydrothymine <=> (R)-3-Ureidoisobutyrate. (R)-5,6-Dihydrothymine + H2O <=> (R)-3-Ureidoisobutyrate (R03055, EC 3.5.2.2). Catalysed by dihydropyrimidinase: DPYS.
6) (R)-3-Ureidoisobutyrate => (R)-3-Amino-2-methylpropanoate. (R)-3-Ureidoisobutyrate + H2O <=> (R)-3-Amino-2-methylpropanoate + CO2 + Ammonia (R04666, EC 3.5.1.6). Catalysed by beta-ureidopropionase: UPB1.

[Reaction sequence 2]
1) UDP => dUDP. dUDP + Thioredoxin disulfide + H2O <=> Thioredoxin + UDP (R02018, EC 1.17.4.1). Catalysed by ribonucleoside-diphosphate reductase subunit M1: RRM1 (104347597); ribonucleoside-diphosphate reductase subunit M2: RRM2 (104340873), RRM2B (104343208).
2) dUDP <=> dUTP. ATP + dUDP <=> ADP + dUTP (R02331, EC 2.7.4.6). Catalysed by nucleoside-diphosphate kinase: 104340184, 104346322, NME7 (104347700), NME6 (104353526); adenylate/nucleoside-diphosphate kinase: AK9 (104342014).
3) dUTP => dUMP. dUTP + H2O <=> dUMP + Diphosphate (R02100, EC 3.6.1.23). Catalysed by dUTP diphosphatase: DUT (104352131).
4) dUMP => dTMP. dUMP + 5,10-Methylenetetrahydrofolate <=> Dihydrofolate + dTMP (R02101, EC 2.1.1.45). Catalysed by thymidylate synthase: TYMS (104342354).
5) dTMP => dTDP. ATP + dTMP <=> ADP + dTDP (R02094, EC 2.7.4.9). Catalysed by dTMP kinase: DTYMK (104340990).
6) dTDP <=> dTTP. ATP + dTDP <=> ADP + dTTP (R02093, EC 2.7.4.6). Catalysed by nucleoside-diphosphate kinase: 104340184, 104346322, NME7, NME6; adenylate/nucleoside-diphosphate kinase: AK9.

[Reaction sequence 3]
1) UMP <=> UDP. ATP + UMP <=> ADP + UDP (R00158, EC 2.7.4.14). Catalysed by UMP-CMP kinase: CMPK1 (104353946).
2) UDP <=> UTP. ATP + UDP <=> ADP + UTP (R00156, EC 2.7.4.6). Catalysed by nucleoside-diphosphate kinase: 104340184, 104346322, NME7, NME6; adenylate/nucleoside-diphosphate kinase: AK9.
3) UTP => CTP. ATP + UTP + Ammonia <=> ADP + Orthophosphate + CTP (R00571, EC 6.3.4.2). Catalysed by CTP synthase: CTPS2 (104344754), CTPS1 (104351468). Alternatively: ATP + UTP + L-Glutamine + H2O <=> ADP + Orthophosphate + CTP + L-Glutamate (R00573, EC 6.3.4.2). Catalysed by CTP synthase: CTPS2, CTPS1.
4) CTP <=> CDP. ATP + CDP <=> ADP + CTP (R00570, EC 2.7.4.6). Catalysed by nucleoside-diphosphate kinase: 104340184, 104346322, NME7, NME6; adenylate/nucleoside-diphosphate kinase: AK9.

[Reaction sequence 4]
1) ADP => dADP. dADP + Thioredoxin disulfide + H2O <=> Thioredoxin + ADP (R02017, EC 1.17.4.1). Catalysed by ribonucleoside-diphosphate reductase subunit M1: RRM1; ribonucleoside-diphosphate reductase subunit M2: RRM2, RRM2B.
2) dADP => dATP. ATP + dADP <=> ADP + dATP (R01137, EC 2.7.4.6). Catalysed by nucleoside-diphosphate kinase: 104340184, 104346322, NME7, NME6; adenylate/nucleoside-diphosphate kinase: AK9.
3) New starting compound: GDP => dGDP. dGDP + Thioredoxin disulfide + H2O <=> GDP + Thioredoxin (R02019, EC 1.17.4.1). Catalysed by ribonucleoside-diphosphate reductase subunit M1: RRM1; ribonucleoside-diphosphate reductase subunit M2: RRM2, RRM2B.
4) dGDP => dGTP. ATP + dGDP <=> ADP + dGTP (R01857, EC 2.7.4.6). Catalysed by nucleoside-diphosphate kinase: 104340184, 104346322, NME7, NME6; adenylate/nucleoside-diphosphate kinase: AK9.
5) New starting compound: CDP => dCDP. dCDP + Thioredoxin disulfide + H2O <=> Thioredoxin + CDP (R02024, EC 1.17.4.1). Catalysed by ribonucleoside-diphosphate reductase subunit M1: RRM1; ribonucleoside-diphosphate reductase subunit M2: RRM2, RRM2B.
6) dCDP <=> dCTP. ATP + dCDP <=> ADP + dCTP (R02326, EC 2.7.4.6). Catalysed by nucleoside-diphosphate kinase: 104340184, 104346322, NME7, NME6; adenylate/nucleoside-diphosphate kinase: AK9.
7) New starting compound: UDP => dUDP. Reaction R02018 (RRM1, RRM2, RRM2B), as in step 1 of reaction sequence 2.
8) dUDP <=> dUTP. Reaction R02331 (104340184, 104346322, NME7, NME6, AK9), as in step 2 of reaction sequence 2.

[Further reactions]
* (S)-Dihydroorotate <=> Orotate. (S)-Dihydroorotate + Quinone <=> Orotate + Hydroquinone (R01868, EC 1.3.5.2). Catalysed by dihydroorotate dehydrogenase: DHODH (104342235).
* Orotate + 5-Phospho-alpha-D-ribose 1-diphosphate <=> Orotidine 5'-phosphate. Orotidine 5'-phosphate + Diphosphate <=> Orotate + 5-Phospho-alpha-D-ribose 1-diphosphate (R01870, EC 2.4.2.10). Catalysed by uridine monophosphate synthetase: UMPS (104351172).
* Orotidine 5'-phosphate => UMP. Orotidine 5'-phosphate <=> UMP + CO2 (R00965, EC 4.1.1.23). Catalysed by uridine monophosphate synthetase: UMPS.
* UMP => Uridine. UMP + H2O <=> Uridine + Orthophosphate (R00963, EC 3.1.3.5). Catalysed by 5'-nucleotidase: NT5C (104340207), NT5C1A (104341848), 104345579, NT5M (104347821), NT5C1B (104350151), NT5C2 (104355057); 5'-nucleotidase: NT5E (104340239).
* Uridine => UMP. ATP + Uridine <=> ADP + UMP (R00964, EC 2.7.1.48). Catalysed by uridine kinase: UCK1 (104341038), UCKL1 (104349814), UCK2 (104351539).
* Uracil <=> Pseudouridine 5'-phosphate. Uracil + D-Ribose 5-phosphate <=> Pseudouridine 5'-phosphate + H2O (R01055, EC 4.2.1.70). Catalysed by pseudouridylate synthase / pseudouridine kinase: 104348278.
* Uridine => UMP. UTP + Uridine <=> UDP + UMP (R00967). Catalysed by uridine kinase: UCK1, UCKL1, UCK2.
* Uridine => UMP. GTP + Uridine <=> GDP + UMP (R00968, EC 2.7.1.48). Catalysed by uridine kinase: UCK1, UCKL1, UCK2.
* Uridine => UMP. ITP + Uridine <=> IDP + UMP (R00970). Catalysed by uridine kinase: UCK1, UCKL1, UCK2.
* Uridine <=> Uracil. Uridine + Orthophosphate <=> Uracil + alpha-D-Ribose 1-phosphate (R01876, EC 2.4.2.3). Catalysed by uridine phosphorylase: UPP1 (104350469), UPP2 (104351409).
* Uridine => UMP. dGTP + Uridine <=> dGDP + UMP (R01880). Catalysed by uridine kinase: UCK1, UCKL1, UCK2.
* Uridine => UMP. dTTP + Uridine <=> dTDP + UMP (R02097). Catalysed by uridine kinase: UCK1, UCKL1, UCK2.
* Uridine => UMP. dCTP + Uridine <=> dCDP + UMP (R02327). Catalysed by uridine kinase: UCK1, UCKL1, UCK2.
* Uridine => UMP. dUTP + Uridine <=> dUDP + UMP (R02332). Catalysed by uridine kinase: UCK1, UCKL1, UCK2.
* UDP => UMP. UDP + H2O <=> UMP + Orthophosphate (R00155, EC 3.6.1.5, 3.6.1.6). Catalysed by apyrase: ENTPD1 (104343075), ENTPD8 (104348775), ENTPD3 (104349163); ectonucleoside triphosphate diphosphohydrolase 5/6: ENTPD6 (104341023), ENTPD5 (104344060); soluble calcium-activated nucleotidase 1: CANT1 (104347108); ectonucleoside triphosphate diphosphohydrolase 4: ENTPD4 (104343356).
* dUMP => dUDP. ATP + dUMP <=> ADP + dUDP (R02098, EC 2.7.4.9). Catalysed by dTMP kinase: DTYMK.
* dUMP => Deoxyuridine. dUMP + H2O <=> Deoxyuridine + Orthophosphate (R02102, EC 3.1.3.5, 3.1.3.89). Catalysed by 5'-nucleotidase: NT5C, NT5C1A, 104345579, NT5M, NT5C1B, NT5C2; 5'-deoxynucleotidase: HDDC2 (104354060); 5'-nucleotidase: NT5E.
* Deoxyuridine => dUMP. ATP + Deoxyuridine <=> ADP + dUMP (R02099, EC 2.7.1.21). Catalysed by thymidine kinase: TK1 (104340319), TK2 (104341868).
* Deoxyuridine <=> Uracil. Deoxyuridine + Orthophosphate <=> Uracil + 2-Deoxy-D-ribose 1-phosphate (R02484, EC 2.4.2.3). Catalysed by uridine phosphorylase: UPP1, UPP2.
* dTMP => Thymidine. dTMP + H2O <=> Thymidine + Orthophosphate (R01569, EC 3.1.3.5, 3.1.3.89). Catalysed by 5'-nucleotidase: NT5C, NT5C1A, 104345579, NT5M, NT5C1B, NT5C2; 5'-deoxynucleotidase: HDDC2; 5'-nucleotidase: NT5E.
* Thymidine => dTMP. ATP + Thymidine <=> ADP + dTMP (R01567, EC 2.7.1.21). Catalysed by thymidine kinase: TK1, TK2.
* dTDP => dTMP. dTDP + H2O <=> dTMP + Orthophosphate (R02092, EC 3.6.1.5). Catalysed by apyrase: ENTPD1, ENTPD8, ENTPD3.
* dTTP => dTDP. dTTP + H2O <=> dTDP + Orthophosphate (R02095, EC 3.6.1.5). Catalysed by apyrase: ENTPD1, ENTPD8, ENTPD3.
* dTTP => dTMP. dTTP + H2O <=> dTMP + Diphosphate (R11323, EC 3.6.1.9, 3.6.1.-). Catalysed by ectonucleotide pyrophosphatase/phosphodiesterase family member 1/3: ENPP3 (104340952), ENPP1 (104343639); putative bifunctional nucleoside triphosphate pyrophosphatase / methyltransferase: ASMTL (104339988).
* UTP => UDP. UTP + H2O <=> UDP + Orthophosphate (R00159, EC 3.6.1.5). Catalysed by apyrase: ENTPD1, ENTPD8, ENTPD3.
* UTP => UMP. UTP + H2O <=> UMP + Diphosphate (R00662, EC 3.6.1.9, 3.6.1.-). Catalysed by ectonucleotide pyrophosphatase/phosphodiesterase family member 1/3: ENPP3, ENPP1; putative bifunctional nucleoside triphosphate pyrophosphatase / methyltransferase: ASMTL.
* CTP => CMP. CTP + H2O <=> CMP + Diphosphate (R00515, EC 3.6.1.9, 3.6.1.-). Catalysed by ectonucleotide pyrophosphatase/phosphodiesterase family member 1/3: ENPP3, ENPP1; putative bifunctional nucleoside triphosphate pyrophosphatase / methyltransferase: ASMTL.
* Cytidine => CMP. ATP + Cytidine <=> ADP + CMP (R00513, EC 2.7.1.48). Catalysed by uridine kinase: UCK1, UCKL1, UCK2.
* CMP => Cytidine. CMP + H2O <=> Cytidine + Orthophosphate (R00511, EC 3.1.3.5, 3.1.3.91). Catalysed by 5'-nucleotidase: NT5C, NT5C1A, 104345579, NT5M, NT5C1B, NT5C2; 5'-nucleotidase: NT5E; 7-methylguanosine nucleotidase: NT5C3B (104345748), NT5C3A (104346986).
* Cytidine => CMP. UTP + Cytidine <=> UDP + CMP (R00516). Catalysed by uridine kinase: UCK1, UCKL1, UCK2.
* CMP <=> CDP. ATP + CMP <=> ADP + CDP (R00512, EC 2.7.4.14). Catalysed by UMP-CMP kinase: CMPK1.
* CDP => CMP. CDP + H2O <=> CMP + Orthophosphate (R00514, EC 3.6.1.5). Catalysed by apyrase: ENTPD1, ENTPD8, ENTPD3.
* dCMP => dUMP. dCMP + H2O <=> dUMP + Ammonia (R01663, EC 3.5.4.12). Catalysed by dCMP deaminase: DCTD (104351761).
* dCMP => Deoxycytidine. dCMP + H2O <=> Deoxycytidine + Orthophosphate (R01664, EC 3.1.3.5, 3.1.3.89). Catalysed by 5'-nucleotidase: NT5C, NT5C1A, 104345579, NT5M, NT5C1B, NT5C2; 5'-deoxynucleotidase: HDDC2; 5'-nucleotidase: NT5E.
* Deoxycytidine => dCMP. ATP + Deoxycytidine <=> ADP + dCMP (R01666, EC 2.7.1.74). Catalysed by deoxycitidine/deoxyadenosine/deoxyguanosine kinase: 104351336, DCK (104353447).
* dCMP <=> dCDP. ATP + dCMP <=> ADP + dCDP (R01665, EC 2.7.4.14). Catalysed by UMP-CMP kinase: CMPK1.
* 2'-Deoxy-5-hydroxymethylcytidine-5'-diphosphate => 2'-Deoxy-5-hydroxymethylcytidine-5'-triphosphate. 2'-Deoxy-5-hydroxymethylcytidine-5'-diphosphate + ATP <=> 2'-Deoxy-5-hydroxymethylcytidine-5'-triphosphate + ADP (R00139, EC 2.7.4.6). Catalysed by nucleoside-diphosphate kinase: 104340184, 104346322, NME7, NME6.
* Deoxycytidine => Deoxyuridine. Deoxycytidine + H2O <=> Deoxyuridine + Ammonia (R02485, EC 3.5.4.5). Catalysed by cytidine deaminase: CDA (104345669).
* Cytidine => CMP. GTP + Cytidine <=> GDP + CMP (R00517, EC 2.7.1.48). Catalysed by uridine kinase: UCK1, UCKL1, UCK2.
* Cytidine => CMP. dATP + Cytidine <=> dADP + CMP (R01548). Catalysed by uridine kinase: UCK1, UCKL1, UCK2.
* Cytidine => Uridine. Cytidine + H2O <=> Uridine + Ammonia (R01878, EC 3.5.4.5). Catalysed by cytidine deaminase: CDA.
* Cytidine => CMP. dGTP + Cytidine <=> dGDP + CMP (R02091). Catalysed by uridine kinase: UCK1, UCKL1, UCK2.
* Cytidine => CMP. dCTP + Cytidine <=> dCDP + CMP (R02371). Catalysed by uridine kinase: UCK1, UCKL1, UCK2.
* Cytidine => CMP. dUTP + Cytidine <=> dUDP + CMP (R02372). Catalysed by uridine kinase: UCK1, UCKL1, UCK2.
* CTP => CDP. CTP + H2O <=> CDP + Orthophosphate (R00569, EC 3.6.1.5). Catalysed by apyrase: ENTPD1, ENTPD8, ENTPD3.
* P1,P4-Bis(5'-uridyl) tetraphosphate => UTP. P1,P4-Bis(5'-uridyl) tetraphosphate + H2O <=> UTP + UMP (R00969, EC 3.6.1.17). Catalysed by bis(5'-nucleosidyl)-tetraphosphatase: NUDT2 (104352976).
* Pseudouridine => Pseudouridine 5'-phosphate. ATP + Pseudouridine <=> ADP + Pseudouridine 5'-phosphate (R03315, EC 2.7.1.83). Catalysed by pseudouridylate synthase / pseudouridine kinase: 104348278.

[Compounds on the reference map, across all species]
UDP; DNA; RNA; CMP; CTP; L-Glutamine; UTP; Urea; beta-Alanine; UMP; Uracil; CDP; 5-Phospho-alpha-D-ribose 1-diphosphate; Carbamoyl phosphate; Thymine; Thymidine; 3-Oxopropanoate; dCMP; Orotate; Uridine; (S)-Dihydroorotate; dTDP; dTMP; dUMP; Cytosine; Malonate; 5,6-Dihydrouracil; N-Carbamoyl-L-aspartate; dCTP; dTTP; dUTP; Cytidine; Deoxyuridine; 2-Deoxy-D-ribose 1-phosphate; dCDP; Barbiturate; Deoxycytidine; 3',5'-Cyclic CMP; 3-Hydroxypropanoate; Orotidine 5'-phosphate; Pseudouridine 5'-phosphate; (R)-3-Amino-2-methylpropanoate; dUDP; 3'-UMP; Carbamate; Pseudouridine; Methylmalonate; 2',3'-Cyclic CMP; 2',3'-Cyclic UMP; 5-Methylcytosine; 3-Ureidopropionate; 5-Hydroxymethyldeoxycytidylate; 5-Methylbarbiturate; 3'-CMP; P1,P4-Bis(5'-uridyl) tetraphosphate; 2'-Deoxy-5-hydroxymethylcytidine-5'-diphosphate; 2'-Deoxy-5-hydroxymethylcytidine-5'-triphosphate; 3-Oxo-3-ureidopropanoate; (Z)-3-Ureidoacrylate peracid; (Z)-3-Peroxyaminoacrylate; Aminoacrylate; Ureidoacrylate; 3-Oxo-3-ureidoisobutyrate; (R)-5,6-Dihydrothymine; (R)-3-Ureidoisobutyrate; 3',5'-Cyclic UMP

Name of this pathway: Pyrimidine metabolism - Leptosomus discolor (cuckoo roller)
KEGG pathway ldi00240
Class: Metabolism > Nucleotide metabolism

[Modules complete in this genome]
* Pyrimidine degradation, uracil => beta-alanine, thymine => 3-aminoisobutanoate (M00046)
* Pyrimidine ribonucleotide biosynthesis, UMP => UDP/UTP,CDP/CTP (M00052)
* Deoxyribonucleotide biosynthesis, ADP/GDP/CDP/UDP => dATP/dGTP/dCTP/dUTP (M00053)
* Pyrimidine deoxyribonucleotide biosynthesis, UDP => dTTP (M00938)

[Related pathways]
* Pentose phosphate pathway; Arginine biosynthesis; Alanine, aspartate and glutamate metabolism; Valine, leucine and isoleucine degradation; beta-Alanine metabolism
